Organism: Physcomitrium patens. Proteins placed by automatic annotation (unreviewed entries).

Other members. Genes: LOC112290994 (A9SHM9), LOC112279022 (A9SJG1), LOC112274550 (A9TI02), LOC112295736 (A0A2K1IXB0)

Pathway: protein neddylation (protein modification) in Physcomitrium patens.
